Organism: Rosa multiflora
Source: RmultifloraCyc enzyme list, placed on PMN pathways by enzyme name (computationally predicted pathway/genome database)

Reaction steps:
1. β-D-fructofuranose 6-phosphate <=> D-mannopyranose 6-phosphate (EC 5.3.1.8)
   enzyme: mannose-6-phosphate isomerase, encoded by RMU_SC0016554.1_G000001, RMU_SC0000706.1_G000010, RMU_SC0000762.1_G000011, RMU_SC0000762.1_G000013, RMU_SC0000762.1_G000043, RMU_SC0000762.1_G000052, RMU_SC0000762.1_G000060, RMU_SC0000762.1_G000070, RMU_SC0000762.1_G000073, RMU_SC0023725.1_G000002, RMU_SC0024525.1_G000001, RMU_SC0027973.1_G000002, RMU_SC0042317.1_G000001, RMU_SC0007869.1_G000009, RMU_SC0008646.1_G000008, RMU_CO8117066.1_G000001, RMU_SC0003135.1_G000012, RMU_CO8289897.1_G000001, RMU_CO8420221.1_G000001, RMU_SSC0000432.1_G000043, RMU_SSC0000432.1_G000044
2. D-mannopyranose 6-phosphate + NADPH + H+ => NADP+ + D-mannitol 1-phosphate (EC 1.1.1.224)
   enzyme: mannose 6-phosphate reductase, encoded by RMU_SC0009812.1_G000006, RMU_SC0010202.1_G000007, RMU_SC0010202.1_G000010, RMU_CO8421377.1_G000001
3. H2O + D-mannitol 1-phosphate => phosphate + D-mannitol (EC 3.1.3.22)
   no enzyme is linked to this step in the database

Genes (25): RMU_SC0016554.1_G000001, RMU_SC0000706.1_G000010, RMU_SC0000762.1_G000011, RMU_SC0000762.1_G000013, RMU_SC0000762.1_G000043, RMU_SC0000762.1_G000052, RMU_SC0000762.1_G000060, RMU_SC0000762.1_G000070, RMU_SC0000762.1_G000073, RMU_SC0023725.1_G000002, RMU_SC0024525.1_G000001, RMU_SC0027973.1_G000002, RMU_SC0042317.1_G000001, RMU_SC0007869.1_G000009, RMU_SC0008646.1_G000008, RMU_CO8117066.1_G000001, RMU_SC0003135.1_G000012, RMU_CO8289897.1_G000001, RMU_CO8420221.1_G000001, RMU_SSC0000432.1_G000043, RMU_SSC0000432.1_G000044, RMU_SC0009812.1_G000006, RMU_SC0010202.1_G000007, RMU_SC0010202.1_G000010, RMU_CO8421377.1_G000001

This is the pathway mannitol biosynthesis

Identifier: PWY-3881
Pathway class: Alditol Biosynthesis
Evidence in the reference record: computational

Summary (from the reference record of this pathway):
Mannitol, a six carbon polyol, is the most widely distributed sugar alcohol in nature and has been reported in more than 100 species of vascular plants. Mannitol is known as a 'compatible solute' because its accumulation does not interfere with normal metabolism. High compatible solute concentrations prevent loss of water or balance salt accumulation; however protection may also occur at concentrations too low for significant osmotic effects. It has been suggested that sugar alcohols, because of their water-like hydroxyl groups, may mimic the structure of water and maintain an artificial sphere of hydration around macromolecules. They have also been postulated as scavengers of activated oxygen species preventing peroxidation of lipids and resulting cell damage. In plants, mannitol comprises a significant portion of the soluble carbohydrates in many species. Mannitol synthesis occurs simultaneously with either sucrose synthesis or with raffinose saccharide synthesis. To date no plants have been found that only produce mannitol. Mannitol is a major photosynthetic product and form of transportable carbohydrate comprising 10 to 60% of the soluble carbohydrates. Additionally, mannitol-producing plants exhibit a high degree of salt tolerance. In higher plants, mannitol biosynthesis occurs via the isomerization of fructose-6-phosphate to mannose-6-phosphate which is in turn converted to mannitol-1-phosphate by the NADPH-dependent mannose-6-phosphate reductase, M6PR. The final step of conversion of mannitol-1-phosphate to mannitol is irreversible. Interestingly, transgenic Arabidopsis plants overexpressing Apium graveolens M6PR were shown to produce mannitol but also a mannitol-derivative: 1-O-β-D-glucopyranosyl-D-mannitol (GPM), one of two constituents of the industrial sweetener isomalt. Incidentally, these transgenic plants were also shown to have increased salt-tolerance without any observed phenotypical defects.
